Hexose metabolism in Cardinalis cardinalis

Class: Carbohydrate metabolism. Proteins placed by automatic annotation (unreviewed entries).

Member: aldose 1-epimerase (EC 5.1.3.3). Genes: Galm (CARCAR_R12460, A0A7K5MM38)
  alpha-D-glucose = beta-D-glucose [RHEA:10264]
  alpha-D-galactose = beta-D-galactose [RHEA:28675]
Member: hexokinase (EC 2.7.1.1); glucokinase (EC 2.7.1.2). Genes: Hk3 (CARCAR_R00850, A0A7K5M4P3), Hk1 (CARCAR_R06247, A0A7K5MAD5), Hk2 (CARCAR_R04964, A0A7K5MVG2)
  D-glucose + ATP = D-glucose 6-phosphate + ADP + H(+) [RHEA:17825]
  a D-hexose + ATP = a D-hexose 6-phosphate + ADP + H(+) [RHEA:22740]
  D-fructose + ATP = D-fructose 6-phosphate + ADP + H(+) [RHEA:16125]
Member: hexokinase (EC 2.7.1.1); glucokinase (EC 2.7.1.2). Genes: Gck (CARCAR_R02181, A0A7K5MSU5)
  D-glucose + ATP = D-glucose 6-phosphate + ADP + H(+) [RHEA:17825]
  a D-hexose + ATP = a D-hexose 6-phosphate + ADP + H(+) [RHEA:22740]
  D-fructose + ATP = D-fructose 6-phosphate + ADP + H(+) [RHEA:16125]
  D-mannose + ATP = D-mannose 6-phosphate + ADP + H(+) [RHEA:11028]
